# Cell division > cell cycle organisation > sister chromatid separation > spindle assembly checkpoint machinery > mitotic checkpoint kinase (MPS1)

Organism: Oryza sativa Japonica Group
Source: MapMan bin assignment (MapMan store resource 541)

Genes assigned to this bin (1):
- LOC4333851 (serine/threonine-protein kinase MPS1)

Identifier: 13.2.5.5.6
Parent bin: Cell division > cell cycle organisation > sister chromatid separation > spindle assembly checkpoint machinery
